Organism: Allokutzneria albata. Proteins placed by automatic annotation (unreviewed entries).

Sub-pathway: pyridoxal 5'-phosphate from pyridoxine 5'-phosphate
Step 1 of 1: pyridoxal 5'-phosphate synthase (EC 1.4.3.5). Genes: pdxH (SAMN04489726_6377, A0A1H0AZS4)
  pyridoxine 5'-phosphate + O2 = pyridoxal 5'-phosphate + H2O2 [RHEA:15149]
  pyridoxamine 5'-phosphate + O2 + H2O = pyridoxal 5'-phosphate + H2O2 + NH4(+) [RHEA:15817]

Pathway: pyridoxal 5'-phosphate salvage (cofactor metabolism) in Allokutzneria albata.
